Organism: Elsinoe australis. Proteins placed by automatic annotation (unreviewed entries).

Other members. Genes: B9Z65_3797 (A0A2P8AG79)

Pathway: pyridoxal 5'-phosphate salvage (cofactor metabolism) in Elsinoe australis.
